Chromatin organisation > nucleosome remodeling > ETL1 chromatin remodeling complex
Brassica napus, MapMan bin assignment (PLAZA 5.0)

Identifier: 12.4.6
Parent bin: Chromatin organisation > nucleosome remodeling
Child terms with annotated genes: Chromatin organisation > nucleosome remodeling > ETL1 chromatin remodeling complex > ATPase component Etl1 (2)

Chromatin organisation > nucleosome remodeling > ETL1 chromatin remodeling complex > ATPase component Etl1 (2):
- A09p23800
- C09p30670
